DTTP biosynthesis in Chitinophaga tropicalis

Class: Pyrimidine metabolism. Proteins placed by automatic annotation (unreviewed entries).

Member: thymidylate synthase (EC 2.1.1.45). Genes: thyA (GO493_25430, A0A7K1UBJ1)
  dUMP + (6R)-5,10-methylene-5,6,7,8-tetrahydrofolate = 7,8-dihydrofolate + dTMP [RHEA:12104]
